A KEGG organism pathway
Organism: Amylibacter sp. IMCC11727 (Prokaryotes > Bacteria > Alphaproteobacteria > Amylibacter)
Genes are placed on KEGG's reference pathway by orthology. The organism may not use every step.
Only part of this genome's gene assignments is listed here.

Genes
rplA (QBD29_03110): large subunit ribosomal protein L1 [K02863]
rplJ (QBD29_03125): large subunit ribosomal protein L10 [K02864]
rplK (QBD29_03105): large subunit ribosomal protein L11 [K02867]
rplN (QBD29_03330): large subunit ribosomal protein L14 [K02874]
rplO (QBD29_03405): large subunit ribosomal protein L15 [K02876]
rplP (QBD29_03270): large subunit ribosomal protein L16 [K02878]
rplQ (QBD29_03440): large subunit ribosomal protein L17 [K02879]
rplR (QBD29_03360): large subunit ribosomal protein L18 [K02881]
rplB (QBD29_03250): large subunit ribosomal protein L2 [K02886]
rplT (QBD29_16400): large subunit ribosomal protein L20 [K02887]
rplV (QBD29_03260): large subunit ribosomal protein L22 [K02890]
rplX (QBD29_03335): large subunit ribosomal protein L24 [K02895]
QBD29_12655: 50S ribosomal protein L25/general stress protein Ctc [K02897]
rpmA (QBD29_09195): large subunit ribosomal protein L27 [K02899]
rpmB (QBD29_05855): large subunit ribosomal protein L28 [K02902]
rpmC (QBD29_03320): large subunit ribosomal protein L29 [K02904]
rplC (QBD29_03220): large subunit ribosomal protein L3 [K02906]
rpmD (QBD29_03370): large subunit ribosomal protein L30 [K02907]
rpmE (QBD29_13860): large subunit ribosomal protein L31 [K02909]
rpmF (QBD29_11495): large subunit ribosomal protein L32 [K02911]
rpmG (QBD29_06015): large subunit ribosomal protein L33 [K02913]
rpmH (QBD29_16480): large subunit ribosomal protein L34 [K02914]
rpmI (QBD29_16405): large subunit ribosomal protein L35 [K02916]
ykgO (QBD29_04210): large subunit ribosomal protein L36 [K02919]
rplD (QBD29_03225): large subunit ribosomal protein L4 [K02926]
rplE (QBD29_03340): large subunit ribosomal protein L5 [K02931]
rplL (QBD29_03130): large subunit ribosomal protein L7/L12 [K02935]
rplI (QBD29_09100): large subunit ribosomal protein L9 [K02939]
rpsA (QBD29_15715): small subunit ribosomal protein S1 [K02945]
rpsK (QBD29_03430): small subunit ribosomal protein S11 [K02948]
rpsL (QBD29_03185): small subunit ribosomal protein S12 [K02950]
rpsM (QBD29_03425): small subunit ribosomal protein S13 [K02952]
rpsN (QBD29_03345): small subunit ribosomal protein S14 [K02954]
rpsO (QBD29_15035): small subunit ribosomal protein S15 [K02956]
rpsP (QBD29_13905): small subunit ribosomal protein S16 [K02959]
rpsQ (QBD29_03325): small subunit ribosomal protein S17 [K02961]
rpsR (QBD29_09105): small subunit ribosomal protein S18 [K02963]
rpsS (QBD29_03255): small subunit ribosomal protein S19 [K02965]
rpsB (QBD29_09640): small subunit ribosomal protein S2 [K02967]
rpsT (QBD29_17295): small subunit ribosomal protein S20 [K02968]
rpsU (QBD29_04830): small subunit ribosomal protein S21 [K02970]
rpsC (QBD29_03265): small subunit ribosomal protein S3 [K02982]
rpsD (QBD29_14670): small subunit ribosomal protein S4 [K02986]
rpsE (QBD29_03365): small subunit ribosomal protein S5 [K02988]
rpsF (QBD29_09110): small subunit ribosomal protein S6 [K02990]
rpsG (QBD29_03190): small subunit ribosomal protein S7 [K02992]
rpsH (QBD29_03350): small subunit ribosomal protein S8 [K02994]
rpsI (QBD29_10220): small subunit ribosomal protein S9 [K02996]

This pathway is Ribosome - Amylibacter sp. IMCC11727.
KEGG pathway amyl03010
Class: Genetic Information Processing > Translation
